Tricarboxylic acid cycle in Oceaniferula marina

Class: Carbohydrate metabolism. Proteins placed by automatic annotation (unreviewed entries).

Sub-pathway: isocitrate from oxaloacetate
Step 1 of 2: citrate synthase (unknown stereospecificity) (EC 2.3.3.16); citrate (Si)-synthase (EC 2.3.3.1). Genes: HW115_07065 (A0A851GJM2)
  oxaloacetate + acetyl-CoA + H2O = citrate + CoA + H(+) [RHEA:16845]

Sub-pathway: succinate from succinyl-CoA (ligase route)
Step 1 of 1: succinate--CoA ligase (ADP-forming) (EC 6.2.1.5); succinate--CoA ligase (GDP-forming) (EC 6.2.1.4). Genes: sucC (HW115_16355, A0A851GIL8), sucD (HW115_16350, A0A851GQ01)
  succinate + ATP + CoA = succinyl-CoA + ADP + phosphate [RHEA:17661]
  GTP + succinate + CoA = succinyl-CoA + GDP + phosphate [RHEA:22120]
